# NDUFA5
Organism: Homo sapiens

Predicted complexes listed under this subunit:
1. NDUFA3, ERCC8, NDUFA5, NDUFAF4, NDUFA13 [hu.MAP2]